Thiamine metabolism - Kocuria rhizophila
KEGG pathway krh00730
Organism: Kocuria rhizophila (Prokaryotes > Bacteria > Actinomycetota > Kocuria)
Projected from a reference pathway through KEGG orthologs, so not all of it need apply to this organism.
Class: Metabolism > Metabolism of cofactors and vitamins

Thiamine biosynthesis, prokaryotes, AIR (+ DXP/glycine) => TMP/TPP (module M00895, partly present)
1) Sulfur-carrier protein => Adenylyl-[sulfur-carrier protein]. Reaction R07459. No gene is listed for this step.
2) Adenylyl-[sulfur-carrier protein] => Thiocarboxy-[sulfur-carrier protein]. Reaction R07461. No gene is listed for this step.
3) New starting compound: Glycine => Iminoglycine. Glycine + Oxygen <=> Iminoglycine + Hydrogen peroxide (R07463, EC 1.4.3.19). Catalysed by glycine oxidase: thiO (KRH_04420).
4) 1-Deoxy-D-xylulose 5-phosphate + Iminoglycine + Thiocarboxy-[sulfur-carrier protein] => 2-[(2R,5Z)-2-Carboxy-4-methylthiazol-5(2H)-ylidene]ethyl phosphate. 1-Deoxy-D-xylulose 5-phosphate + Iminoglycine + Thiocarboxy-[sulfur-carrier protein] <=> 2-[(2R,5Z)-2-Carboxy-4-methylthiazol-5(2H)-ylidene]ethyl phosphate + Sulfur-carrier protein + 2 H2O (R10247, EC 2.8.1.10). Catalysed by thiazole synthase: thiG (KRH_04400).
5) 2-[(2R,5Z)-2-Carboxy-4-methylthiazol-5(2H)-ylidene]ethyl phosphate => 2-(2-Carboxy-4-methylthiazol-5-yl)ethyl phosphate. Reaction R09977. No gene is listed for this step.
6) New starting compound: Aminoimidazole ribotide => 4-Amino-2-methyl-5-(phosphooxymethyl)pyrimidine. Reaction R03472. No gene is listed for this step.
7) 4-Amino-2-methyl-5-(phosphooxymethyl)pyrimidine => 4-Amino-5-hydroxymethyl-2-methylpyrimidine diphosphate. ATP + 4-Amino-2-methyl-5-(phosphooxymethyl)pyrimidine <=> ADP + 4-Amino-5-hydroxymethyl-2-methylpyrimidine diphosphate (R04509, EC 2.7.4.7). Catalysed by hydroxymethylpyrimidine/phosphomethylpyrimidine kinase: thiD (KRH_11290).
8) 4-Amino-5-hydroxymethyl-2-methylpyrimidine diphosphate + 2-(2-Carboxy-4-methylthiazol-5-yl)ethyl phosphate => Thiamin monophosphate. 4-Amino-5-hydroxymethyl-2-methylpyrimidine diphosphate + 2-(2-Carboxy-4-methylthiazol-5-yl)ethyl phosphate <=> Thiamin monophosphate + Diphosphate + CO2 (R10712, EC 2.5.1.3). Catalysed by thiamine-phosphate pyrophosphorylase: thiE (KRH_04430).
9) Thiamin monophosphate => Thiamin diphosphate. ATP + Thiamin monophosphate <=> ADP + Thiamin diphosphate (R00617, EC 2.7.4.16). Catalysed by thiamine-monophosphate kinase: thiL (KRH_10390).

Thiamine salvage pathway, HMP/HET => TMP (module M00899, partly present)
1) 5-(2-Hydroxyethyl)-4-methylthiazole => 4-Methyl-5-(2-phosphooxyethyl)thiazole. Reaction R04448. No gene is listed for this step.
2) New starting compound: 4-Amino-5-hydroxymethyl-2-methylpyrimidine => 4-Amino-2-methyl-5-(phosphooxymethyl)pyrimidine. ATP + 4-Amino-5-hydroxymethyl-2-methylpyrimidine <=> ADP + 4-Amino-2-methyl-5-(phosphooxymethyl)pyrimidine (R03471, EC 2.7.1.49). Catalysed by hydroxymethylpyrimidine/phosphomethylpyrimidine kinase: thiD.
3) 4-Amino-2-methyl-5-(phosphooxymethyl)pyrimidine => 4-Amino-5-hydroxymethyl-2-methylpyrimidine diphosphate. Reaction R04509 (thiD), as in step 7 of module M00895.
4) 4-Amino-5-hydroxymethyl-2-methylpyrimidine diphosphate + 4-Methyl-5-(2-phosphooxyethyl)thiazole => Thiamin monophosphate. 4-Amino-5-hydroxymethyl-2-methylpyrimidine diphosphate + 4-Methyl-5-(2-phosphooxyethyl)thiazole <=> Diphosphate + Thiamin monophosphate (R03223, EC 2.5.1.3). Catalysed by thiamine-phosphate pyrophosphorylase: thiE.

Further reactions
Thiamin monophosphate => Thiamine. Thiamin monophosphate + H2O <=> Thiamine + Orthophosphate (R02135, EC 3.1.3.100). Catalysed by ribosome biogenesis GTPase / thiamine phosphate phosphatase: rsgA (KRH_09390).
Thiamin diphosphate => Thiamin monophosphate. Thiamin diphosphate + H2O <=> Thiamin monophosphate + Orthophosphate (R00615, EC 3.6.1.-). Catalysed by ribosome biogenesis GTPase / thiamine phosphate phosphatase: rsgA.
Thiamin diphosphate => Thiamin triphosphate. Thiamin diphosphate + ADP <=> Thiamin triphosphate + AMP (R11319, EC 2.7.4.3). Catalysed by adenylate kinase: adk (KRH_06360).
D-Glyceraldehyde 3-phosphate + Pyruvate => 1-Deoxy-D-xylulose 5-phosphate. Pyruvate + D-Glyceraldehyde 3-phosphate <=> 1-Deoxy-D-xylulose 5-phosphate + CO2 (R05636, EC 2.2.1.7). Catalysed by 1-deoxy-D-xylulose-5-phosphate synthase: dxs (KRH_14140).
[Enzyme]-cysteine + L-Cysteine => [Enzyme]-S-sulfanylcysteine. [Enzyme]-cysteine + L-Cysteine <=> [Enzyme]-S-sulfanylcysteine + L-Alanine (R07460, EC 2.8.1.7). Catalysed by cysteine desulfurase: iscS (KRH_00420), iscS (KRH_08760).
